Selenocysteinyl-tRNA(Sec) biosynthesis in Cryobacterium gelidum

Class: Aminoacyl-tRNA biosynthesis. Proteins placed by automatic annotation (unreviewed entries).

Sub-pathway: L-seryl-tRNA(Sec) from L-serine and tRNA(Sec)
Step 1 of 1: serine--tRNA ligase (EC 6.1.1.11). Genes: serS (E3T50_08720, A0A4V3IU26)
  tRNA(Ser) + L-serine + ATP = L-seryl-tRNA(Ser) + AMP + diphosphate + H(+) [RHEA:12292]
  tRNA(Sec) + L-serine + ATP = L-seryl-tRNA(Sec) + AMP + diphosphate + H(+) [RHEA:42580]
